# Sphingolipid metabolism - Nonlabens tegetincola
KEGG pathway nsd00600
Organism: Nonlabens tegetincola (Prokaryotes > Bacteria > Bacteroidota > Nonlabens)
The steps and any description are KEGG's general ones. This genome's genes are matched to them by orthology.
Only part of this genome's gene assignments is listed here.
Class: Metabolism > Lipid metabolism

[Reactions]
Glucosylceramide => N-Acylsphingosine. Glucosylceramide + H2O <=> D-Glucose + N-Acylsphingosine (R01498, EC 3.2.1.45). Catalysed by glucosylceramidase: BST91_06655.
Gangliotriaosylceramide-II3 sulfate => Lactosylceramide sulfate. Gangliotriaosylceramide-II3 sulfate + H2O <=> Lactosylceramide sulfate + N-Acetyl-D-galactosamine (R12963, EC 3.2.1.52). Catalysed by hexosaminidase: BST91_07025.
Globoside => alpha-D-Galactosyl-(1->4)-beta-D-galactosyl-(1->4)-beta-D-glucosyl-(1<->1)-ceramide. alpha-D-Galactosyl-(1->4)-beta-D-galactosyl-(1->4)-beta-D-glucosyl-(1<->1)-ceramide + N-Acetyl-D-galactosamine <=> Globoside + H2O (R04184, EC 3.2.1.52). Catalysed by hexosaminidase: BST91_07025.
N-Acetyl-D-galactosaminyl-(N-acetylneuraminyl)-D-galactosyl-D-glucosylceramide => GM3. N-Acetyl-D-galactosaminyl-(N-acetylneuraminyl)-D-galactosyl-D-glucosylceramide + H2O <=> GM3 + N-Acetyl-D-galactosamine (R04586, EC 3.2.1.52). Catalysed by hexosaminidase: BST91_07025.
GA2 => Lactosylceramide. GA2 + H2O <=> Lactosylceramide + N-Acetyl-D-galactosamine (R03492, EC 3.2.1.52). Catalysed by hexosaminidase: BST91_07025.
D-Glucosylsphingosine => Sphingosine. D-Glucosylsphingosine + H2O <=> D-Glucose + Sphingosine (R13178, EC 3.2.1.45). Catalysed by glucosylceramidase: BST91_06655.
